Glutathione metabolism in Bacteroides ndongoniae (metagenomic species pangenome msp_0217)
Subsystem of Gut microbiome atlas model msp_0217, a genome-scale metabolic model of Bacteroides ndongoniae (metagenomic species pangenome msp_0217). It holds 4 reactions.
The model file names no subsystems; reactions are grouped by the subsystem or pathway that their identifiers have in BiGG, VMH, KEGG or MetaCyc, so a group may be only a fragment of its pathway.

reaction | equation | compartment | EC | gene rule | PMID
glutathione hydralase (periplasmic) | H2O + GSH <=> L-Glutamate + Cys-Gly | cytosol | 2.3.2.2, 3.4.11.4 | - | -
membrane alanyl aminopeptidase | H2O + Cys-Gly <=> Glycine + L-Cysteine | cytosol | 3.4.11.2, 3.4.11.1, 3.4.11.23, 3.4.13.3 | - | -
2'-deoxyribonucleoside-diphosphate:tryparedoxin-disulfide | H2O + 2'-Deoxyribonucleoside diphosphate + Tryparedoxin disulfide => 2 H+ + Ribonucleoside diphosphate + Tryparedoxin | cytosol | 1.17.4.1 | - | -
2'-deoxyribonucleoside-diphosphate:trypanothione-disulfide | TSH + Ribonucleoside diphosphate => H2O + TSST + 2'-Deoxyribonucleoside diphosphate | cytosol | 1.17.4.1 | - | -